Organism: Mucilaginibacter psychrotolerans. Proteins placed by automatic annotation (unreviewed entries).

Member: anhydro-N-acetylmuramic acid kinase (EC 2.7.1.170). Genes: anmK (E2R66_15465, A0A4Y8SC38)
  1,6-anhydro-N-acetyl-beta-muramate + ATP + H2O = N-acetyl-D-muramate 6-phosphate + ADP + H(+) [RHEA:24952]

Pathway: 1,6-anhydro-N-acetylmuramate degradation (amino-sugar metabolism) in Mucilaginibacter psychrotolerans.
